Pyridoxal 5'-phosphate salvage in Halopseudomonas yangmingensis

Class: Cofactor metabolism. Proteins placed by automatic annotation (unreviewed entries).

Sub-pathway: pyridoxal 5'-phosphate from pyridoxine 5'-phosphate
Step 1 of 1: pyridoxal 5'-phosphate synthase (EC 1.4.3.5). Genes: pdxH (SAMN05216217_10154, A0A1I4N5B9)
  pyridoxine 5'-phosphate + O2 = pyridoxal 5'-phosphate + H2O2 [RHEA:15149]
  pyridoxamine 5'-phosphate + O2 + H2O = pyridoxal 5'-phosphate + H2O2 + NH4(+) [RHEA:15817]
